MapMan bin: RNA biosynthesis > RNA polymerase II-dependent transcription > transcription initiation > TFIIh basal transcription factor complex
Species: Eragrostis curvula
Database: MapMan bin assignment (PLAZA 5.0)
Identifier: 15.3.3.5
Parent bin: RNA biosynthesis > RNA polymerase II-dependent transcription > transcription initiation
Child terms with annotated genes: RNA biosynthesis > RNA polymerase II-dependent transcription > transcription initiation > TFIIh basal transcription factor complex > core module (18); RNA biosynthesis > RNA polymerase II-dependent transcription > transcription initiation > TFIIh basal transcription factor complex > CAK kinase module (2)

RNA biosynthesis > RNA polymerase II-dependent transcription > transcription initiation > TFIIh basal transcription factor complex > core module (18):
EJB05_05961 EJB05_09189 EJB05_09210 EJB05_17360 EJB05_25381 EJB05_33943 EJB05_34454 EJB05_34455 EJB05_34456 EJB05_36690 EJB05_38808 EJB05_40162 EJB05_40199 EJB05_48115 EJB05_54951 EJB05_54953 EJB05_54954 EJB05_55257

RNA biosynthesis > RNA polymerase II-dependent transcription > transcription initiation > TFIIh basal transcription factor complex > CAK kinase module (2):
EJB05_04641, EJB05_46009
